Organism: Puniceicoccus CR14, genome GCF_033100135.1 (Verrucomicrobiota); 1 of 2 orthologous groups of one pathway present.

- AsnB, Asparagine synthetase B (glutamine-hydrolyzing) (COG0367; EC 6.3.5.4): RZN69_RS07400 (WP_317835448.1, 624 aa)
  L-aspartate + L-glutamine + ATP + H2O = L-asparagine + L-glutamate + AMP + diphosphate + H(+)
Not found in this genome: AsnA (COG2502)

Pathway or system: Asparagine biosynthesis.
